# Alanine, aspartate and glutamate metabolism - Candidatus Brevifilum fermentans
KEGG pathway abat00250
Organism: Candidatus Brevifilum fermentans (Prokaryotes > Bacteria > Chloroflexota > Brevifilum)
Derived from the reference map by orthology, which does not show that the pathway is active here.
Only part of this genome's gene assignments is listed here.
Class: Metabolism > Amino acid metabolism

Reactions
- 4-Aminobutanoate <=> Succinate semialdehyde. 4-Aminobutanoate + 2-Oxoglutarate <=> Succinate semialdehyde + L-Glutamate (R01648, EC 2.6.1.19). Catalysed by 4-aminobutyrate aminotransferase / (S)-3-amino-2-methylpropionate transaminase / 5-aminovalerate transaminase: argD (CFX1CAM_0104).
- L-Glutamate <=> Ammonia + 2-Oxoglutarate. L-Glutamate + NAD+ + H2O <=> 2-Oxoglutarate + Ammonia + NADH + H+ (R00243, EC 1.4.1.2). Catalysed by glutamate dehydrogenase: gdhA (CFX1CAM_0132).
- L-Glutamate <=> Ammonia + 2-Oxoglutarate. L-Glutamate + NADP+ + H2O <=> 2-Oxoglutarate + Ammonia + NADPH + H+ (R00248, EC 1.4.1.13). Catalysed by glutamate synthase (NADPH) small chain: CFX1CAM_1628.
- L-Glutamine + 2-Oxoglutarate => L-Glutamate. 2 L-Glutamate + NADP+ <=> L-Glutamine + 2-Oxoglutarate + NADPH + H+ (R00114, EC 1.4.1.13). Catalysed by glutamate synthase (NADPH) small chain: CFX1CAM_1628.
- L-Glutamine => D-Glucosamine 6-phosphate. L-Glutamine + D-Fructose 6-phosphate <=> L-Glutamate + D-Glucosamine 6-phosphate (R00768, EC 2.6.1.16). Catalysed by glutamine---fructose-6-phosphate transaminase (isomerizing): CFX1CAM_1806.
- (S)-1-Pyrroline-5-carboxylate <=> L-Glutamate. (S)-1-Pyrroline-5-carboxylate + NAD+ + 2 H2O <=> L-Glutamate + NADH + H+ (R00707, EC 1.2.1.88). Catalysed by 1-pyrroline-5-carboxylate dehydrogenase: rocA (CFX1CAM_0256).
- (S)-1-Pyrroline-5-carboxylate <=> L-Glutamate. (S)-1-Pyrroline-5-carboxylate + NADP+ + 2 H2O <=> L-Glutamate + NADPH + H+ (R00708, EC 1.2.1.88). Catalysed by 1-pyrroline-5-carboxylate dehydrogenase: rocA.
- L-Aspartate <=> L-Asparagine. ATP + L-Aspartate + L-Glutamine + H2O <=> AMP + Diphosphate + L-Asparagine + L-Glutamate (R00578, EC 6.3.5.4). Catalysed by asparagine synthase (glutamine-hydrolysing): CFX1CAM_1122.
- L-Aspartate => N-Carbamoyl-L-aspartate. Carbamoyl phosphate + L-Aspartate <=> Orthophosphate + N-Carbamoyl-L-aspartate (R01397, EC 2.1.3.2). Catalysed by aspartate carbamoyltransferase catalytic subunit: pyrB (CFX1CAM_0465).
